A KEGG organism pathway
Organism: Leptidea sinapis (Wood White) (Eukaryotes > Animals > Insects > Lepidoptera)
Genes are placed on KEGG's reference pathway by orthology. The organism may not use every step.

## Genes
  Hsc70-3 (126964502): endoplasmic reticulum chaperone BiP [K09490; EC 5.6.1.10]
  PEK (126975439): eukaryotic translation initiation factor 2-alpha kinase [K08860; EC 2.7.11.1]
  Gcn2 (126964913): eIF-2-alpha kinase GCN2 isoform X1 [K16196; EC 2.7.11.1]
  Atg8 (126965138): gamma-aminobutyric acid receptor-associated protein [K08341]
  Hsp83 (126979710): heat shock protein 83 [K04079]
  126979721: eukaryotic translation initiation factor 2-alpha kinase 1-like [K16194; EC 2.7.11.1]
  eIF2alpha (126971008): eukaryotic translation initiation factor 2 subunit 1 [K03237]
  eIF2beta (126967443): eukaryotic translation initiation factor 2 subunit 2 [K03238]
  eIF2Balpha (126966744): translation initiation factor eIF-2B subunit alpha [K03239]
  eIF2Bbeta (126973327): translation initiation factor eIF-2B subunit beta [K03754]
  eIF2Bgamma (126968472): translation initiation factor eIF-2B subunit gamma [K03241]
  eIF2Bdelta (126976395): translation initiation factor eIF-2B subunit delta [K03680]
  126967105: serine/threonine-protein phosphatase alpha-2 isoform [K06269; EC 3.1.3.16]
  flw (126974121): serine/threonine-protein phosphatase PP1-beta catalytic subunit [K06269; EC 3.1.3.16]
  crc (126970169): activating transcription factor of chaperone [K04374]
  Hsc70-5 (126973586): heat shock 70 kDa protein cognate 5 [K04043]
  126965286: heat shock protein 60A-like [K04077; EC 5.6.1.7]
  126972536: 63 kDa chaperonin, mitochondrial-like [K04077; EC 5.6.1.7]
  TOR1 (126973760): serine/threonine-protein kinase Tor-like [K07203; EC 2.7.11.1]
  mTor (126973762): serine/threonine-protein kinase mTOR [K07203; EC 2.7.11.1]
  raptor (126969619): regulatory-associated protein of mTOR isoform X1 [K07204]
  Lst8 (126978457): target of rapamycin complex subunit lst8 [K08266]
  126971971: putative glutathione-specific gamma-glutamylcyclotransferase 2 [K07232; EC 4.3.2.7]
  126976603: putative glutathione-specific gamma-glutamylcyclotransferase 2 [K07232; EC 4.3.2.7]

This pathway is Integrated stress response (ISR) signaling pathway - Leptidea sinapis (Wood White).
KEGG pathway lsin04156
Class: Cellular Processes > Cell growth and death
